One subsystem of AGORA2 Kallipyga gabonensis DSM 100575, a genome-scale metabolic model of Kallipyga gabonensis DSM 100575, version 2.01: 12 reactions and 7 genes.
Reactions are grouped by the subsystem they have in other AGORA2 strains.

1. NAD Kinase, EC 2.7.1.23
   ATP + NAD+ => ADP + H+ + NADP+  (cytoplasm)
   Genes: BN2373_RS07215

2. NAD kinase (dTTP), EC 2.7.1.23
   dTTP + NAD+ => dTDP + H+ + NADP+  (cytoplasm)
   Genes: BN2373_RS07215

3. nicotinamide-nucleotide adenylyltransferase, EC 2.7.7.1, 2.7.7.18
   ATP + H+ + NMN => NAD+ + Diphosphate  (cytoplasm)
   Genes: BN2373_RS05495

4. Purine-Nucleoside Phosphorylase, EC 2.4.2.-, 2.4.2.1
   phosphate + N-Ribosylnicotinamide <=> H+ + Nicotinamide + alpha-D-Ribose 1-phosphate  (cytoplasm)
   Genes: BN2373_RS04580

5. nucleotide phosphatase, EC 2.4.2.1
   H+ + Nicotinate + alpha-D-Ribose 1-phosphate <=> Nicotinate D-ribonucleoside + phosphate  (cytoplasm)
   Genes: BN2373_RS04580

6. Nicotinamide-D-Ribonucleotide Amidohydrolase, EC 3.5.1.42
   H2O + NMN <=> Ammonium + Nicotinate D-ribonucleotide  (cytoplasm)
   Genes: BN2373_RS03185

7. Nicotinate-Nucleotide Adenylyltransferase, EC 2.7.7.1, 2.7.7.18
   ATP + H+ + Nicotinate D-ribonucleotide => Deamino-NAD+ + Diphosphate  (cytoplasm)
   Genes: BN2373_RS05495

8. NAD synthase (nh3), EC 6.3.1.5, 6.3.5.1
   ATP + Deamino-NAD+ + Ammonium => AMP + H+ + NAD+ + Diphosphate  (cytoplasm)
   Genes: BN2373_RS01765

9. Nicotinate-nucleotide dimethylbenzimidazole phosphoribosyltransferase, EC 2.4.2.21
   5,6-Dimethylbenzimidazole + Nicotinate D-ribonucleotide => N1-(5-Phospho-alpha-D-ribosyl)-5,6-dimethylbenzimidazole + H+ + Nicotinate  (cytoplasm)

10. nicotinic acid mononucleotide pyrophosphorylase, EC 6.3.4.21
   ATP + H2O + Nicotinate + 5-Phospho-alpha-D-ribose 1-diphosphate => ADP + Nicotinate D-ribonucleotide + phosphate + Diphosphate  (cytoplasm)
   Genes: BN2373_RS03235

11. Nicotinate D-Ribonucleotide Phosphohydrolase, EC 3.1.3.-, 3.1.3.5
   H2O + Nicotinate D-ribonucleotide => Nicotinate D-ribonucleoside + phosphate  (cytoplasm)
   Genes: BN2373_RS06050

12. NAPRTase, EC 2.4.2.11
   H+ + Nicotinate + 5-Phospho-alpha-D-ribose 1-diphosphate => Nicotinate D-ribonucleotide + Diphosphate  (cytoplasm)
   Genes: BN2373_RS03235

Subsystem: NAD metabolism